Organism: Planktothrix serta PCC 8927. Proteins placed by automatic annotation (unreviewed entries).

Sub-pathway: protein N(6)-(lipoyl)lysine from octanoyl-[acyl-carrier-protein]
Step 1 of 2: lipoyl(octanoyl) transferase (EC 2.3.1.181). Genes: lipB (PL8927_880040, A0A7Z9C1Q3)
  octanoyl-[ACP] + L-lysyl-[protein] = N(6)-octanoyl-L-lysyl-[protein] + holo-[ACP] + H(+) [RHEA:17665]
Step 2 of 2: lipoyl synthase (EC 2.8.1.8). Genes: lipA (PL8927_610034, A0A7Z9BUN6), lipA (PL8927_680036, A0A7Z9E2I2)
  [[Fe-S] cluster scaffold protein carrying a second [4Fe-4S](2+) cluster] + N(6)-octanoyl-L-lysyl-[protein] + 2 oxidized [2Fe-2S]-[ferredoxin] + 2 S-adenosyl-L-methionine + 4 H(+) = [[Fe-S] cluster scaffold protein] + N(6)-[(R)-dihydrolipoyl]-L-lysyl-[protein] + 4 Fe(3+) + 2 hydrogen sulfide + 2 5'-deoxyadenosine + 2 L-methionine + 2 reduced [2Fe-2S]-[ferredoxin] [RHEA:16585]

Pathway: protein lipoylation via endogenous pathway (protein modification) in Planktothrix serta PCC 8927.
